amyotrophic lateral sclerosis type 16
Mus musculus, Rat Genome Database disease ontology annotations

An amyotrophic lateral sclerosis that has material basis in mutation in the SIGMAR1 gene (SETX) on chromosome 9.

Identifier: DOID:0060207
Synonyms: ALS16; amyotrophic lateral sclerosis 16; amyotrophic lateral sclerosis 16, juvenile
Parent terms: is a amyotrophic lateral sclerosis
Evidence codes: ISO sequence orthology

Genes annotated directly (2):
- Sigmar1 (sigma non-opioid intracellular receptor 1): ISO from OMIM; ISO from ClinVar PMID:16199547
- Ubqln1 (ubiquilin 1): ISO from ClinVar PMID:26539891

Genes annotated directly: ISO from ClinVar (8):
- Camta2 (calmodulin binding transcription activator 2)
- Clip1 (CAP-GLY domain containing linker protein 1)
- Haus7 (HAUS augmin-like complex, subunit 7)
- Islr2 (immunoglobulin superfamily containing leucine-rich repeat 2)
- Ppp2r5b (protein phosphatase 2, regulatory subunit B', beta)
- Sec61b (SEC61 translocon subunit beta)
- Slc25a16 (solute carrier family 25 (mitochondrial carrier, Graves disease autoantigen), member 16)
- Trpm7 (transient receptor potential cation channel, subfamily M, member 7)
